Pectin degradation in Catellatospora bangladeshensis

Class: Glycan metabolism. Proteins placed by automatic annotation (unreviewed entries).

Sub-pathway: 2-dehydro-3-deoxy-D-gluconate from pectin
Step 1 of 5: pectinesterase (EC 3.1.1.11). Genes: Cba03nite_43070 (A0A8J3JLS4), Cba03nite_00890 (A0A8J3NHW6)
  [(1->4)-alpha-D-galacturonosyl methyl ester](n) + n H2O = [(1->4)-alpha-D-galacturonosyl](n) + n methanol + n H(+) [RHEA:22380]
